# RNA processing > pre-mRNA splicing > U2-type-intron-specific major spliceosome > U2 small nuclear ribonucleoprotein particle (snRNP) > pre-mRNA splicing factor (SFPS/DRT111)

Organism: Vanilla planifolia
Source: MapMan bin assignment (PLAZA 5.0)

Genes assigned to this bin (1):
- HPP92_019891

Identifier: 16.2.1.2.8
Parent bin: RNA processing > pre-mRNA splicing > U2-type-intron-specific major spliceosome > U2 small nuclear ribonucleoprotein particle (snRNP)
